Organism: Advenella kashmirensis WT001, genome GCF_000219915.2 (Betaproteobacteria); 9 of 11 orthologous groups of one pathway present.

- IlvA, Threonine deaminase (COG1171; EC 4.3.1.19): TKWG_RS02970 (WP_014749398.1, 502 aa), TKWG_RS03190 (WP_014749439.1, 323 aa)
- IlvB, Acetolactate synthase large subunit (COG0028; EC 2.2.1.6): TKWG_RS00175 (WP_014748859.1, 577 aa), TKWG_RS01580 (WP_014749136.1, 584 aa), TKWG_RS03950 (WP_014749582.1, 562 aa), TKWG_RS07455 (WP_041709157.1, 534 aa), TKWG_RS15730 (WP_041709581.1, 558 aa)
- IlvH, Acetolactate synthase small subunit (COG0440; EC 2.2.1.6): TKWG_RS14245 (WP_014751512.1, 164 aa)
- IlvD, Dihydroxyacid dehydratase (COG0129; EC 4.2.1.9): TKWG_RS04835 (WP_014749752.1, 619 aa), TKWG_RS16070 (WP_014751850.1, 561 aa), TKWG_RS19750 (WP_014752539.1, 594 aa), TKWG_RS20590 (WP_041710585.1, 580 aa)
- LeuA, Isopropylmalate synthase (COG0119; EC 2.3.3.13): TKWG_RS01855 (WP_014749190.1, 567 aa), TKWG_RS03755 (WP_014749543.1, 303 aa), TKWG_RS11420 (WP_014750981.1, 312 aa)
- LeuC, 3-isopropylmalate dehydratase large subunit (COG0065; EC 4.2.1.33): TKWG_RS04850 (WP_014749754.1, 667 aa), TKWG_RS11680 (WP_014751030.1, 467 aa), TKWG_RS17640 (WP_014752140.1, 425 aa)
- LeuD, 3-isopropylmalate dehydratase small subunit (COG0066; EC 4.2.1.33): TKWG_RS04850 (WP_014749754.1, 667 aa), TKWG_RS11675 (WP_014751029.1, 218 aa), TKWG_RS17635 (WP_014752139.1, 170 aa), TKWG_RS17800 (WP_014752163.1, 213 aa)
- IlvE, Branched-chain amino acid aminotransferase (COG0115; EC 2.6.1.42): TKWG_RS03575 (WP_014749507.1, 288 aa), TKWG_RS15505 (WP_238534430.1, 483 aa)
- AspB, Alanine aminotransferase (COG0436; EC 2.6.1.2): TKWG_RS04400 (WP_148274631.1, 403 aa), TKWG_RS05840 (WP_014749955.1, 384 aa), TKWG_RS11610 (WP_014751021.1, 400 aa), TKWG_RS20385 (WP_081489366.1, 391 aa)
Not found in this genome: IlvC (COG0059), TyrB (COG1448)

Pathway or system: Isoleucine, leucine, valine biosynthesis.
